5-methoxycarbonylmethyl-2-thiouridine-tRNA biosynthesis in Papaver somniferum

Class: tRNA modification. Proteins placed by automatic annotation (unreviewed entries).

Member: mannose-6-phosphate isomerase (EC 5.3.1.8). Genes: C5167_005384 (A0A4Y7JE65)
  D-mannose 6-phosphate = D-fructose 6-phosphate [RHEA:12356]
Member: molybdopterin-synthase adenylyltransferase (EC 2.7.7.80); molybdopterin synthase sulfurtransferase (EC 2.8.1.11). Genes: MOCS3 (C5167_009417, A0A4Y7JYT1)
  [molybdopterin-synthase sulfur-carrier protein]-C-terminal Gly-Gly + ATP + H(+) = [molybdopterin-synthase sulfur-carrier protein]-C-terminal Gly-Gly-AMP + diphosphate [RHEA:43616]
  [molybdopterin-synthase sulfur-carrier protein]-C-terminal Gly-Gly-AMP + S-sulfanyl-L-cysteinyl-[cysteine desulfurase] + AH2 = [molybdopterin-synthase sulfur-carrier protein]-C-terminal-Gly-aminoethanethioate + L-cysteinyl-[cysteine desulfurase] + A + AMP + 2 H(+) [RHEA:48612]
Member: molybdopterin synthase sulfurtransferase (EC 2.8.1.11); molybdopterin-synthase adenylyltransferase (EC 2.7.7.80). Genes: MOCS3 (C5167_039144, A0A4Y7IFK0)
  [molybdopterin-synthase sulfur-carrier protein]-C-terminal Gly-Gly-AMP + S-sulfanyl-L-cysteinyl-[cysteine desulfurase] + AH2 = [molybdopterin-synthase sulfur-carrier protein]-C-terminal-Gly-aminoethanethioate + L-cysteinyl-[cysteine desulfurase] + A + AMP + 2 H(+) [RHEA:48612]
  [molybdopterin-synthase sulfur-carrier protein]-C-terminal Gly-Gly + ATP + H(+) = [molybdopterin-synthase sulfur-carrier protein]-C-terminal Gly-Gly-AMP + diphosphate [RHEA:43616]
Member: tRNA carboxymethyluridine synthase (EC 2.3.1.311). Genes: C5167_050059 (A0A4Y7KQA5)
  uridine(34) in tRNA + acetyl-CoA + S-adenosyl-L-methionine + H2O = 5-(carboxymethyl)uridine(34) in tRNA + 5'-deoxyadenosine + L-methionine + CoA + 2 H(+) [RHEA:61020]
Other members. Genes: C5167_036880 (A0A4Y7I7Z1), C5167_004693 (A0A4Y7JBW5), C5167_023204 (A0A4Y7JNP6), C5167_008403 (A0A4Y7JXD0), C5167_032526 (A0A4Y7KB30), C5167_048233 (A0A4Y7KIR7), C5167_049555 (A0A4Y7KQ53), C5167_003500 (A0A4Y7L3V6), C5167_042757 (A0A4Y7L7C4), C5167_047164 (A0A4Y7LJM8)
